amino acid metabolism > degradation > aromatic aa > tryptophan;amino acid metabolism > degradation > branched chain group > shared;amino acid metabolism > degradation > aspartate family > lysine;lipid metabolism > lipid degradation > beta-oxidation > enoyl isomerase
Chlamydomonas reinhardtii, MapMan bin assignment (MapMan 3, JGI v5.5)

Parent bin: amino acid metabolism > degradation > aromatic aa > tryptophan;amino acid metabolism > degradation > branched chain group > shared;amino acid metabolism > degradation > aspartate family > lysine;lipid metabolism > lipid degradation > beta-oxidation

Genes assigned to this bin (1):
- CHLRE_10g463150v5 (uncharacterized protein)
